L-histidine degradation into L-glutamate in Paenibacillus typhae

Class: Amino-acid degradation. Proteins placed by automatic annotation (unreviewed entries).

Sub-pathway: N-formimidoyl-L-glutamate from L-histidine
Step 1 of 3: histidine ammonia-lyase (EC 4.3.1.3). Genes: hutH (SAMN05216192_16812, A0A1G9GSE5)
  L-histidine = trans-urocanate + NH4(+) [RHEA:21232]
Step 2 of 3: urocanate hydratase (EC 4.2.1.49). Genes: hutU (SAMN05216192_16813, A0A1G9GSH6)
  4-imidazolone-5-propanoate = trans-urocanate + H2O [RHEA:13101]
Step 3 of 3: imidazolonepropionase (EC 3.5.2.7). Genes: hutI (SAMN05216192_16814, A0A1G9GSU3)
  4-imidazolone-5-propanoate + H2O = N-formimidoyl-L-glutamate [RHEA:23660]
